Tetrahydrobiopterin biosynthesis in Sclerurus mexicanus

Class: Cofactor biosynthesis. Proteins placed by automatic annotation (unreviewed entries).

Other members. Genes: Pts (SCLMEX_R04613, A0A7K8WFZ4)
